Nucleotide excision repair - Fulvivirga maritima
KEGG pathway fmm03420
Organism: Fulvivirga maritima (Prokaryotes > Bacteria > Bacteroidota > Fulvivirga)
The steps and any description are KEGG's general ones. This genome's genes are matched to them by orthology.
Class: Genetic Information Processing > Replication and repair

Nucleotide excision repair (NER) is a mechanism to recognize and repair bulky DNA damage caused by compounds, environmental carcinogens, and exposure to UV-light. In humans hereditary defects in the NER pathway are linked to at least three diseases: xeroderma pigmentosum (XP), Cockayne syndrome (CS), and trichothiodystrophy (TTD). The repair of damaged DNA involves at least 30 polypeptides within two different sub-pathways of NER known as transcription-coupled repair (TCR-NER) and global genome repair (GGR-NER). TCR refers to the expedited repair of lesions located in the actively transcribed strand of genes by RNA polymerase II (RNAP II). In GGR-NER the first step of damage recognition involves XPC-hHR23B complex together with XPE complex (in prokaryotes, uvrAB complex). The following steps of GGR-NER and TCR-NER are similar.

## Genes
mfd (LVD15_07165): transcription-repair coupling factor [K03723; EC 5.6.2.4]
uvrA (LVD15_08380): excinuclease ABC subunit UvrA [K03701]
uvrA (LVD15_08640): excinuclease ABC subunit UvrA [K03701]
uvrB (LVD15_02475): excinuclease ABC subunit UvrB [K03702]
uvrC (LVD15_08715): excinuclease ABC subunit UvrC [K03703]
LVD15_13390: UvrD-helicase domain-containing protein [K03657; EC 5.6.2.4]
polA (LVD15_06580): DNA polymerase I [K02335; EC 2.7.7.7]
ligA (LVD15_20225): NAD-dependent DNA ligase LigA [K01972; EC 6.5.1.2]
